L-lysine biosynthesis via DAP pathway in Ruminococcus bromii

Class: Amino-acid biosynthesis. Proteins placed by automatic annotation (unreviewed entries).

Sub-pathway: (S)-tetrahydrodipicolinate from L-aspartate
Step 1 of 4: aspartate kinase (EC 2.7.2.4). Genes: ask (RBATCC27255_00773, A0A2N0UWP2)
  L-aspartate + ATP = 4-phospho-L-aspartate + ADP [RHEA:23776]
Step 3 of 4: 4-hydroxy-tetrahydrodipicolinate synthase (EC 4.3.3.7). Genes: dapA (RBATCC27255_00355, A0A2N0USX2)
  L-aspartate 4-semialdehyde + pyruvate = (2S,4S)-4-hydroxy-2,3,4,5-tetrahydrodipicolinate + H2O + H(+) [RHEA:34171]
Step 4 of 4: 4-hydroxy-tetrahydrodipicolinate reductase (EC 1.17.1.8). Genes: dapB (RBATCC27255_00356, A0A2N0UZN1)
  (S)-2,3,4,5-tetrahydrodipicolinate + NADP(+) + H2O = (2S,4S)-4-hydroxy-2,3,4,5-tetrahydrodipicolinate + NADPH + H(+) [RHEA:35331]
  (S)-2,3,4,5-tetrahydrodipicolinate + NAD(+) + H2O = (2S,4S)-4-hydroxy-2,3,4,5-tetrahydrodipicolinate + NADH + H(+) [RHEA:35323]

Sub-pathway: LL-2,6-diaminopimelate from (S)-tetrahydrodipicolinate (aminotransferase route)
Step 1 of 1: LL-diaminopimelate aminotransferase (EC 2.6.1.83). Genes: dapL (RBATCC27255_00879, A0A2N0UW93)
  (2S,6S)-2,6-diaminopimelate + 2-oxoglutarate = (S)-2,3,4,5-tetrahydrodipicolinate + L-glutamate + H2O + H(+) [RHEA:23988]

Sub-pathway: DL-2,6-diaminopimelate from LL-2,6-diaminopimelate
Step 1 of 1: diaminopimelate epimerase (EC 5.1.1.7). Genes: carB (RBATCC27255_00877, A0A2N0UW82)
  (2S,6S)-2,6-diaminopimelate = meso-2,6-diaminopimelate [RHEA:15393]

Sub-pathway: L-lysine from DL-2,6-diaminopimelate
Step 1 of 1: diaminopimelate decarboxylase (EC 4.1.1.20). Genes: lysA (RBATCC27255_01706, A0A2N0UJZ2)
  meso-2,6-diaminopimelate + H(+) = L-lysine + CO2 [RHEA:15101]
